EMBL GEMs Intrasporangium oryzae NRRL B 24470: Amino Acid Metabolism
Organism: Intrasporangium oryzae NRRL B 24470
3 reactions and 6 genes.
The model file names no subsystems; reactions are grouped by the subsystem or pathway that their identifiers have in BiGG, VMH, KEGG or MetaCyc, so a group may be only a fragment of its pathway.

- L-Alanine + H2O + Nicotinamide adenine dinucleotide -> H+ + Nicotinamide adenine dinucleotide - reduced + Ammonium + Pyruvate in the cytosol. L-alanine dehydrogenase (EC 1.4.1.1), encoded by WP_034803000.1 or WP_084328133.1.
- Glyceraldehyde 3-phosphate + L-Glutamine + Alpha-D-Ribose 5-phosphate -> L-Glutamate + H+ + 3 H2O + Phosphate + Pyridoxal 5'-phosphate in the cytosol. Pyridoxal-5-phosphate synthase, encoded by WP_034805250.1 and WP_051510446.1.
- N2-Acetyl-L-ornithine + L-Glutamate <-> N-Acetyl-L-glutamate + Ornithine in the cytosol. Ornithine transacetylase (EC 2.3.1.35), encoded by WP_034806607.1 or WP_051509904.1.

Genes: WP_034803000.1, WP_084328133.1, WP_034806607.1, WP_051509904.1, WP_034805250.1, WP_051510446.1